Organism: Davidia involucrata
Source: MapMan bin assignment (PLAZA 5.0)

Glutamine synthetase activities (4):
Dinv19046, Dinv28184, Dinv38364, Dinv44467

Glutamate synthase activities (3):
Dinv09721, Dinv29294, Dinv35322

MapMan bin: Nutrient uptake > nitrogen assimilation > ammonium assimilation
Identifier: 25.1.4
Parent bin: Nutrient uptake > nitrogen assimilation
Child terms with annotated genes: Nutrient uptake > nitrogen assimilation > ammonium assimilation > glutamine synthetase activities (4); Nutrient uptake > nitrogen assimilation > ammonium assimilation > glutamate synthase activities (3)
